Pyruvate oxidation in Gryllotalpicola protaetiae 2DFW10M-5

Genome GCF_003627055.1 (Actinomycetota); 3 of 10 orthologous groups present.

- AceF, Pyruvate/2-oxoglutarate dehydrogenase complex, dihydrolipoamide acyltransferase (E2) component (COG0508; EC 2.3.1.12): D7I44_RS16850 (WP_120790550.1, 481 aa)
  N(6)-[(R)-dihydrolipoyl]-L-lysyl-[protein] + acetyl-CoA = N(6)-[(R)-S(8)-acetyldihydrolipoyl]-L-lysyl-[protein] + CoA
- PflD, Pyruvate-formate lyase (COG1882; EC 2.3.1.54): D7I44_RS02665 (WP_120788068.1, 752 aa)
  formate + acetyl-CoA = pyruvate + CoA
- AceE, Pyruvate dehydrogenase complex, dehydrogenase (E1) component (COG2609; EC 1.2.4.1): D7I44_RS17025 (WP_120790581.1, 909 aa)
  N(6)-[(R)-lipoyl]-L-lysyl-[protein] + pyruvate + H(+) = N(6)-[(R)-S(8)-acetyldihydrolipoyl]-L-lysyl-[protein] + CO2
Not found in this genome: AcoB (COG0022), PorA (COG0674), PorB (COG1013), PorG (COG1014), AcoA (COG1071), PorD (COG1144), PDC1 (COG3961)
